# Cellular respiration > tricarboxylic acid cycle > succinate dehydrogenase complex > assembly > flavinylation factor (SDHAF2)

Organism: Saccharum spontaneum
Source: MapMan bin assignment (PLAZA 5.0)

Genes assigned to this bin (4):
- Sspon.06G0014740-1A
- Sspon.06G0014740-2B
- Sspon.06G0014740-3C
- Sspon.06G0014740-4D

Identifier: 2.3.6.2.1
Parent bin: Cellular respiration > tricarboxylic acid cycle > succinate dehydrogenase complex > assembly
